KBase model GCF_000300255.2: Citrate cycle (TCA cycle)
Organism: Candidatus Methanomethylophilus alvi Mx1201
5 reactions and 2 genes.
The model file names no subsystems; reactions are grouped by the subsystem or pathway that their identifiers have in BiGG, VMH, KEGG or MetaCyc, so a group may be only a fragment of its pathway.

1. (S)-malate hydro-lyase (fumarate-forming), EC 4.2.1.2
   L-Malate <-> H2O + Fumarate  (cytosol)
   Genes: MMALV_RS08160

2. isocitrate hydro-lyase (cis-aconitate-forming), EC 4.2.1.3
   Isocitrate <-> H2O + cis-Aconitate  (cytosol)
   Genes: acnA

3. citrate hydro-lyase (cis-aconitate-forming), EC 4.2.1.3, 4.2.1.4
   Citrate <-> H2O + cis-Aconitate  (cytosol)
   Genes: acnA

4. Succinate:CoA ligase (ADP-forming), EC 6.2.1.5
   ATP + CoA + Succinate -> ADP + Phosphate + Succinyl-CoA  (cytosol)

5. Isocitrate:NAD+ oxidoreductase (decarboxylating), EC 1.1.1.286, 1.1.1.41
   NAD + Isocitrate -> NADH + CO2 + 2-Oxoglutarate  (cytosol)